One subsystem of EMBL GEMs Bacillus cohnii NBRC 15565, a genome-scale metabolic model of Bacillus cohnii NBRC 15565: 13 reactions and 8 genes.
The model file names no subsystems; reactions are grouped by the subsystem or pathway that their identifiers have in BiGG, VMH, KEGG or MetaCyc, so a group may be only a fragment of its pathway.

1. 3  nucleotidase  3  AMP, EC 3.1.3.6
   H2O + 3'-AMP -> Adenosine + Phosphate  (cytosol)
   Genes: WP_066410640.1

2. 3  nucleotidase  3  UMP, EC 3.1.3.6
   H2O + 3'-UMP -> Phosphate + Uridine  (cytosol)
   Genes: WP_066410640.1

3. 3  nucleotidase  3  cMP, EC 3.1.3.6
   H2O + 3'-cmp -> Cytidine + Phosphate  (cytosol)
   Genes: WP_066410640.1

4. 3  nucleotidase  guanosine 3  phosphate, EC 3.1.3.6
   H2O + 3'-GMP -> Guanosine + Phosphate  (cytosol)
   Genes: WP_066410640.1

5. Deoxycytidine kinase, EC 2.7.1.145, 2.7.1.213, 2.7.1.74
   ATP + Deoxycytidine -> ADP + DCMP + H+  (cytosol)
   Genes: WP_066421676.1

6. Deoxyinosine kinase
   ATP + Deoxyinosine -> ADP + DIMP  (cytosol)
   Genes: WP_066421678.1

7. NAD kinase  GTP, EC 2.7.1.23
   GTP + NAD+ -> GDP + H+ + NADP+  (cytosol)
   Genes: WP_066421478.1

8. NAD kinase  dATP, EC 2.7.1.23
   DATP + NAD+ -> DADP + H+ + NADP+  (cytosol)
   Genes: WP_066421478.1

9. NAD kinase  dGTP, EC 2.7.1.23
   DGTP + NAD+ -> DGDP + H+ + NADP+  (cytosol)
   Genes: WP_066421478.1

10. NAD kinase  dCTP, EC 2.7.1.23
   DCTP + NAD+ -> DCDP + H+ + NADP+  (cytosol)
   Genes: WP_066421478.1

11. NAD kinase  dTTP, EC 2.7.1.23
   DTTP + NAD+ -> DTDP + H+ + NADP+  (cytosol)
   Genes: WP_066421478.1

12. Phosphoribosylformylglycinamidine synthase, EC 6.3.5.3
   ATP + N2-Formyl-N1-(5-phospho-D-ribosyl)glycinamide + L-Glutamine + H2O -> ADP + 2-(Formamido)-N1-(5-phospho-D-ribosyl)acetamidine + L-Glutamate + 2 H+ + Phosphate  (cytosol)
   Genes: WP_066417267.1 and WP_066417268.1 and WP_066417269.1

13. Phosphoribosylaminoimidazole synthetase, EC 6.3.3.1
   ATP + 2-(Formamido)-N1-(5-phospho-D-ribosyl)acetamidine -> ADP + 5-amino-1-(5-phospho-D-ribosyl)imidazole + H+ + Phosphate  (cytosol)
   Genes: WP_066417261.1

Genes: WP_066410640.1, WP_066421676.1, WP_066421678.1, WP_066421478.1, WP_066417261.1, WP_066417267.1, WP_066417268.1, WP_066417269.1

Subsystem: Nucleotides and nucleic acids